Reactions with no subsystem in Sorangium cellulosum So ce56 So ce 56
Subsystem of EMBL GEMs Sorangium cellulosum So ce56 So ce 56, a genome-scale metabolic model of Sorangium cellulosum So ce56 So ce 56. It holds 30 reactions and 27 genes.

- NAD+ + 1-Propanol ⇌ H+ + NADH + Propanal in the cytosol. Alcohol dehydrogenase (propanol) (EC 1.1.1.202), encoded by WP_044968813.1.
- Arsenate + Reduced thioredoxin → Arsenite + H2O + Oxidized thioredoxin in the cytosol. Arsenate reductase (thioredoxin) (EC 1.20.4.4), encoded by WP_012238242.1.
- 2 S-Adenosyl-L-methionine + Coproporphyrinogen III + 2 NADPH + 2 Ferredoxin (oxidized form 4:2) → 2 CO2 + 2 5'-Deoxyadenosine + 2 H+ + 2 L-Methionine + 2 NADP+ + Protoporphyrinogen IX + 2 Ferredoxin (reduced form 4:2) in the cytosol. Oxygen Independent coproporphyrinogen-III oxidase, encoded by WP_012236828.1.
- 0.000215957 10-Formyltetrahydrofolate + 0.497466 L-Alanine + 0.000215957 S-Adenosyl-L-methionine + 0.286451 L-Arginine + 0.233442 L-Asparagine + 0.233442 L-Aspartate + 52.4155 ATP + 0.00504062 Calcium + 0.00504062 Chloride + 0.000557809 CoA + 9.68419e-05 Co2+ + 0.129292 CTP + 0.000686609 Cu2+ + 0.0886878 L-Cysteine + 0.0253397 DATP + 0.0261638 DCTP + 0.0261638 DGTP + 0.0253397 DTTP + 0.000215957 FAD + 0.00650293 Fe2+ + 0.00756142 Fe3+ + 0.254849 L-Glutamine + 0.254849 L-Glutamate + 0.59329 Glycine + 0.208303 GTP + 47.0666 H2O + 0.0917461 L-Histidine + 0.281354 L-Isoleucine + 0.189029 Potassium + 0.436303 L-Leucine + 0.332324 L-Lysine + 0.148832 L-Methionine + 0.00840103 Magnesium + 0.000215957 5,10-Methylenetetrahydrofolate + 0.000669178 Mn2+ + 9.68419e-05 Menaquinol 8 + 0.00177318 NAD+ + 0.000432883 NADP+ + 0.179414 L-Phenylalanine + 0.214074 L-Proline + 0.000215957 Pyridoxal 5'-phosphate + 0.000215957 Riboflavin + 0.208977 L-Serine + 0.004201 Sulfate + 0.000215957 5,6,7,8-Tetrahydrofolate + 0.000215957 Thiamine diphosphate + 0.245675 L-Threonine + 0.0550478 L-Tryptophan + 0.133541 L-Tyrosine + 0.0968419 Undecaprenyl-diphospho-N-acetylmuramoyl-(N-acetylglucosamine)-L-ala-D-glu-meso-2,6-diaminopimeloyl-D-ala-D-ala + 0.139553 UTP + 0.409798 L-Valine + 0.000330231 Zinc → 52.2462 ADP + 52.2462 H+ + 52.242 Phosphate + 0.749462 Diphosphate in the cytosol. Biomass reaction, no gene assigned.
- (S)-3-Hydroxydodecanoyl-CoA ⇌ H2O + Trans Dodec 2 enoyl CoA in the cytosol. 3 hydroxyacyl CoA dehydratase  3 hydroxydodecanoyl CoA, encoded by WP_012241241.1 or WP_044969704.1.
- Reduced FMN + NADP+ → FMN + H+ + NADPH in the cytosol. NAD(P)H-flavin oxidoreductase (EC 1.5.1.39), encoded by WP_012234149.1.
- Glutaredoxin (oxidized) + 2 Reduced glutathione → Glutaredoxin (reduced) + Oxidized glutathione in the cytosol. Glutaredoxin reductase (EC 1.8.4.2), encoded by WP_012235610.1 or WP_044966993.1.
- 2 Reduced glutathione + S-Sulfo-L-cysteine ⇌ L-Cysteine + Oxidized glutathione + H+ + Sulfite in the cytosol. SCYSSL, no gene assigned.
- L-Cysteine + H+ + NADPH → L-Alanine + Hydrogen sulfide + NADP+ in the cytosol. Cysteine lyase (nadph), encoded by WP_012241522.1.
- L-Cysteine + O-Succinyl-L-homoserine → H+ + Succinate + L Cystathionine in the cytosol. O succinylhomoserine lyase  L cysteine, no gene assigned.
- H2O + L Cystathionine → 2-Oxobutanoate + L-Cysteine + Ammonium in the cytosol. Cystathionine g lyase, encoded by WP_012238790.1.
- Acetoacetyl-CoA + H+ + NADH ⇌ NAD+ + S 3 Hydroxybutyryl CoA in the cytosol. 3 hydroxyacyl CoA dehydrogenase  acetoacetyl CoA, encoded by WP_012232886.1 or WP_012240163.1.
- S 3 Hydroxybutyryl CoA ⇌ Crotonoyl-CoA + H2O in the cytosol. 3 hydroxyacyl CoA dehydratase  3 hydroxybutanoyl CoA, encoded by WP_012241241.1 or WP_044969704.1.
- 2-Hydroxyhepta-2-4-dienedioate ⇌ 2-Oxohept-3-ene-1,7-dioate in the cytosol. 2-hydroxyhepta-2,4-diene-1,7-dioate isomerase, no gene assigned.
- 5-Formamido-1-(5-phospho-D-ribosyl)imidazole-4-carboxamide → H2O + IMP in the cytosol. IMP cyclohydrolase (EC 3.5.4.10), encoded by WP_012235781.1.
- (S)-2-Acetolactate + H+ + NADPH → (R)-2,3-Dihydroxy-3-methylbutanoate + NADP+ in the cytosol. Acetohydroxy acid isomeroreductase (EC 1.1.1.86), encoded by WP_012236362.1.
- 3-Oxohexanoyl-CoA + CoA → Acetyl-CoA + Butanoyl-CoA in the cytosol. 3-ketoacyl-CoA thiolase (EC 2.3.1.9), encoded by WP_012232683.1 or WP_012239713.1.
- Acetoacetyl-CoA + Acetyl-CoA + H2O → CoA + H+ + Hydroxymethylglutaryl CoA in the cytosol. Hydroxymethylglutaryl CoA synthase (ir) (EC 2.3.3.10), encoded by WP_012235812.1 or WP_012239010.1.
- 2 H+ + 2 NADPH + Hydroxymethylglutaryl CoA → CoA + 2 NADP+ + R Mevalonate in the cytosol. Hydroxymethylglutaryl CoA reductase (ir) (EC 1.1.1.34), encoded by WP_012235641.1.
- 3-Oxooctanoyl-CoA + CoA → Acetyl-CoA + Hexanoyl-CoA (n-C6:0CoA) in the cytosol. 3-ketoacyl-CoA thiolase (EC 2.3.1.9), encoded by WP_012232683.1.
- 3-Oxodecanoyl-CoA + CoA → Acetyl-CoA + Octanoyl-CoA (n-C8:0CoA) in the cytosol. 3-ketoacyl-CoA thiolase (EC 2.3.1.9), encoded by WP_012232683.1.
- 3-Oxododecanoyl-CoA + CoA → Acetyl-CoA + Decanoyl-CoA (n-C10:0CoA) in the cytosol. 3-ketoacyl-CoA thiolase (EC 2.3.1.9), encoded by WP_012232683.1.
- 3-Oxotetradecanoyl-CoA + CoA → Acetyl-CoA + Dodecanoyl-CoA (n-C12:0CoA) in the cytosol. 3-ketoacyl-CoA thiolase (EC 2.3.1.9), encoded by WP_012232683.1.
- 3-Oxohexadecanoyl-CoA + CoA → Acetyl-CoA + Tetradecanoyl-CoA (n-C14:0CoA) in the cytosol. 3-ketoacyl-CoA thiolase (EC 2.3.1.9), encoded by WP_012232683.1.
- CoA + NAD+ + 2R 2 Methyl 3 oxopropanoate → CO2 + NADH + Propanoyl-CoA in the cytosol. Methylmalonate semialdehyde dehydrogenase, encoded by WP_012239017.1.
- Nicotinate D-ribonucleotide + Diphosphate ⇌ H+ + Nicotinate + 5-Phospho-alpha-D-ribose 1-diphosphate in the cytosol. Nicotinate phosphoribosyltransferase, encoded by WP_012236342.1.
- 3-Phospho-D-glycerate ⇌ D-Glycerate 2-phosphate in the cytosol. Phosphoglycerate mutase (EC 5.4.2.12), encoded by WP_012233678.1 or WP_012235902.1 or WP_012237134.1.
- D-Glucose 6-phosphate + H2O → D-Glucose + Phosphate in the cytosol. PPGKr (EC 3.1.3.9), encoded by WP_012233309.1.
- L-Glutamate + N-Succinyl-2-L-amino-6-oxoheptanedioate → 2-Oxoglutarate + N-Succinyl-LL-2,6-diaminoheptanedioate in the cytosol. Succinyldiaminopimelate transaminase (EC 2.6.1.17), encoded by WP_012232639.1.
- D-Fructose → D-Glucose in the cytosol. Xylose isomerase (EC 5.3.1.5), encoded by WP_012238060.1.

Genes: WP_044968813.1, WP_012238242.1, WP_012236828.1, WP_012241522.1, WP_012238790.1, WP_012241241.1, WP_044969704.1, WP_012234149.1, WP_012235610.1, WP_044966993.1, WP_012232886.1, WP_012240163.1, WP_012235641.1, WP_012235812.1, WP_012239010.1, WP_012235781.1, WP_012236362.1, WP_012232683.1, WP_012239713.1, WP_012239017.1, WP_012236342.1, WP_012233678.1, WP_012235902.1, WP_012237134.1, WP_012233309.1, WP_012232639.1, WP_012238060.1